Vesicle trafficking > endocytic trafficking > ubiquitylated cargo adaptation > ubiquitin adaptor protein (TOL)
Oryza sativa ssp. indica, MapMan bin assignment (PLAZA 5.0)

Identifier: 22.4.3.1
Parent bin: Vesicle trafficking > endocytic trafficking > ubiquitylated cargo adaptation

Genes assigned to this bin (9):
OsR498G0100473100.01, OsR498G0102246600.01, OsR498G0204592300.01, OsR498G0510554800.01, OsR498G0511033500.01, OsR498G0612560000.01, OsR498G0815048900.01, OsR498G1019254100.01, OsR498G1119569000.01
